A KEGG organism pathway
Organism: Pseudosulfitobacter pseudonitzschiae (Prokaryotes > Bacteria > Alphaproteobacteria > Pseudosulfitobacter)
The steps and any description are KEGG's general ones. This genome's genes are matched to them by orthology.

Reaction sequence 1:
(1) Propanoyl-CoA => (S)-Methylmalonyl-CoA. ATP + Propanoyl-CoA + HCO3- <=> ADP + Orthophosphate + (S)-Methylmalonyl-CoA (R01859, EC 6.4.1.3). Catalysed by propionyl-CoA carboxylase alpha subunit: accA1 (SULPSESMR1_00659); propionyl-CoA carboxylase beta subunit: pccB (SULPSESMR1_00653).
(2) (S)-Methylmalonyl-CoA <=> (R)-Methylmalonyl-CoA. (R)-Methylmalonyl-CoA <=> (S)-Methylmalonyl-CoA (R02765, EC 5.1.99.1). Catalysed by methylmalonyl-CoA/ethylmalonyl-CoA epimerase: SULPSESMR1_00038.
(3) (R)-Methylmalonyl-CoA <=> Succinyl-CoA (R00833, EC 5.4.99.2). Catalysed by methylmalonyl-CoA mutase: scpA (SULPSESMR1_00662).

Further reactions:
Propenoyl-CoA <=> 3-Hydroxypropionyl-CoA. 3-Hydroxypropionyl-CoA <=> Propenoyl-CoA + H2O (R03045, EC 4.2.1.17). Catalysed by 3-hydroxyacyl-CoA dehydrogenase / enoyl-CoA hydratase / 3-hydroxybutyryl-CoA epimerase: fadJ (SULPSESMR1_00007), fadJ (SULPSESMR1_02344).
3-Oxopropanoate => Acetyl-CoA. 3-Oxopropanoate + CoA + NAD+ <=> Acetyl-CoA + CO2 + NADH + H+ (R00705, EC 1.2.1.18, 1.2.1.27). Catalysed by malonate-semialdehyde dehydrogenase (acetylating) / methylmalonate-semialdehyde dehydrogenase: bauC (SULPSESMR1_01128).
3-Oxopropanoate => Acetyl-CoA. 3-Oxopropanoate + CoA + NADP+ <=> Acetyl-CoA + CO2 + NADPH + H+ (R00706, EC 1.2.1.18). Catalysed by malonate-semialdehyde dehydrogenase (acetylating) / methylmalonate-semialdehyde dehydrogenase: bauC.
(Z)-But-2-ene-1,2,3-tricarboxylate <=> (2S,3R)-3-Hydroxybutane-1,2,3-tricarboxylate. (2S,3R)-3-Hydroxybutane-1,2,3-tricarboxylate <=> (Z)-But-2-ene-1,2,3-tricarboxylate + H2O (R04425, EC 4.2.1.99). Catalysed by aconitate hydratase A / 2-methylisocitrate dehydratase: acnA (SULPSESMR1_01049).
Propanoyl-CoA <=> Propionyladenylate. Propionyladenylate + CoA <=> AMP + Propanoyl-CoA (R00926, EC 6.2.1.1, 6.2.1.17). Catalysed by acetyl-CoA synthetase: acsA (SULPSESMR1_01007), acsA (SULPSESMR1_01878), acs (SULPSESMR1_04128); propionyl-CoA synthetase: acsA (SULPSESMR1_02358).
Propionyladenylate <=> Propanoate. ATP + Propanoate <=> Diphosphate + Propionyladenylate (R01354, EC 6.2.1.1, 6.2.1.17). Catalysed by acetyl-CoA synthetase: acsA, acs; propionyl-CoA synthetase: acsA.
Propanoate <=> Propanoyl-CoA. ATP + Propanoate + CoA <=> ADP + Orthophosphate + Propanoyl-CoA (R00920, EC 6.2.1.13). Catalysed by acetate---CoA ligase (ADP-forming): sucD (SULPSESMR1_03372), SULPSESMR1_04121, SULPSESMR1_04268.
Propanoyl phosphate <=> Propanoyl-CoA. Propanoyl-CoA + Orthophosphate <=> Propanoyl phosphate + CoA (R00921, EC 2.3.1.8). Catalysed by phosphate acetyltransferase: pta (SULPSESMR1_03916).
Thiamin diphosphate + 2-Oxobutanoate => 2-(alpha-Hydroxypropyl)thiamine diphosphate. 2-Oxobutanoate + Thiamin diphosphate <=> 2-(alpha-Hydroxypropyl)thiamine diphosphate + CO2 (R10996, EC 1.2.4.4). Catalysed by 2-oxoisovalerate dehydrogenase E1 component subunit alpha: bkdA1 (SULPSESMR1_00014); 2-oxoisovalerate dehydrogenase E1 component subunit beta: bkdA2 (SULPSESMR1_00015).
2-(alpha-Hydroxypropyl)thiamine diphosphate + Enzyme N6-(lipoyl)lysine <=> Enzyme N6-(S-propyldihydrolipoyl)lysine + Thiamin diphosphate (R10997, EC 1.2.4.4). Catalysed by 2-oxoisovalerate dehydrogenase E1 component subunit alpha: bkdA1; 2-oxoisovalerate dehydrogenase E1 component subunit beta: bkdA2.
Enzyme N6-(S-propyldihydrolipoyl)lysine => Enzyme N6-(dihydrolipoyl)lysine + Propanoyl-CoA. Propanoyl-CoA + Enzyme N6-(dihydrolipoyl)lysine <=> CoA + Enzyme N6-(S-propyldihydrolipoyl)lysine (R10998, EC 2.3.1.168). Catalysed by 2-oxoisovalerate dehydrogenase E2 component (dihydrolipoyl transacylase): bkdB (SULPSESMR1_00016).
Enzyme N6-(dihydrolipoyl)lysine => Enzyme N6-(lipoyl)lysine. Enzyme N6-(dihydrolipoyl)lysine + NAD+ <=> Enzyme N6-(lipoyl)lysine + NADH + H+ (R07618, EC 1.8.1.4). Catalysed by dihydrolipoyl dehydrogenase: lpdV (SULPSESMR1_00017), lpd3 (SULPSESMR1_00381), lpd (SULPSESMR1_01118).
Propanoate <=> Propanoyl phosphate. ATP + Propanoate <=> ADP + Propanoyl phosphate (R01353, EC 2.7.2.1). Catalysed by acetate kinase: ackA (SULPSESMR1_03479).
Propenoyl-CoA => Propanoyl-CoA. Propanoyl-CoA + NADP+ <=> Propenoyl-CoA + NADPH + H+ (R00919, EC 1.3.1.-). Catalysed by acrylyl-CoA reductase (NADPH): acuI (SULPSESMR1_01437).
beta-Alanine <=> 3-Oxopropanoate. beta-Alanine + 2-Oxoglutarate <=> 3-Oxopropanoate + L-Glutamate (R00908, EC 2.6.1.19). Catalysed by 4-aminobutyrate aminotransferase: puuE (SULPSESMR1_03614).
Acetyl-CoA => Malonyl-CoA. ATP + Acetyl-CoA + HCO3- <=> ADP + Orthophosphate + Malonyl-CoA (R00742, EC 6.4.1.2). Catalysed by acetyl-CoA carboxylase, biotin carboxylase subunit: accC (SULPSESMR1_00959); acetyl-CoA carboxylase carboxyl transferase subunit alpha: accA (SULPSESMR1_03492); acetyl-CoA carboxylase carboxyl transferase subunit beta: accD (SULPSESMR1_03325); acetyl-CoA carboxylase biotin carboxyl carrier protein: accB (SULPSESMR1_00960).
Malonyl-CoA => Acetyl-CoA. Malonyl-CoA <=> Acetyl-CoA + CO2 (R00233, EC 4.1.1.9). Catalysed by malonyl-CoA decarboxylase: SULPSESMR1_03806.
(S)-Methylmalonate semialdehyde => Propanoyl-CoA. (S)-Methylmalonate semialdehyde + CoA + NAD+ <=> Propanoyl-CoA + CO2 + NADH + H+ (R00935, EC 1.2.1.27). Catalysed by malonate-semialdehyde dehydrogenase (acetylating) / methylmalonate-semialdehyde dehydrogenase: bauC.
Succinate <=> Succinyl-CoA. ATP + Succinate + CoA <=> ADP + Orthophosphate + Succinyl-CoA (R00405, EC 6.2.1.5). Catalysed by succinyl-CoA synthetase alpha subunit: sucD (SULPSESMR1_00387); succinyl-CoA synthetase beta subunit: sucC (SULPSESMR1_00389).
Methylglyoxal => Hydroxyacetone. Methylglyoxal + NADH + H+ <=> Hydroxyacetone + NAD+ (R10718, EC 1.1.1.-). Catalysed by methylglyoxal reductase: yhdN (SULPSESMR1_00753).

The pathway described above: Propanoate metabolism - Pseudosulfitobacter pseudonitzschiae
KEGG pathway spse00640
Class: Metabolism > Carbohydrate metabolism

Modules complete in this genome:
Propanoyl-CoA metabolism, propanoyl-CoA => succinyl-CoA (M00741)
